Phenylalanine metabolism - Acinetobacter calcoaceticus
KEGG pathway acal00360
Organism: Acinetobacter calcoaceticus (Prokaryotes > Bacteria > other Gammaproteobacteria > Acinetobacter)
Derived from the reference map by orthology, which does not show that the pathway is active here.
Class: Metabolism > Amino acid metabolism

[Phenylacetate degradation, phenylaxetate => acetyl-CoA/succinyl-CoA (module M00878, partly present)]
(1) Phenylacetic acid => Phenylacetyl-CoA. ATP + Phenylacetic acid + CoA <=> AMP + Diphosphate + Phenylacetyl-CoA (R02539, EC 6.2.1.30). Catalysed by phenylacetate-CoA ligase: BUM88_06225.
(2) Phenylacetyl-CoA => 2-(1,2-Epoxy-1,2-dihydrophenyl)acetyl-CoA. Phenylacetyl-CoA + Oxygen + NADPH + H+ <=> 2-(1,2-Epoxy-1,2-dihydrophenyl)acetyl-CoA + H2O + NADP+ (R09838, EC 1.14.13.149). Catalysed by ring-1,2-phenylacetyl-CoA epoxidase subunit PaaA: BUM88_06180; ring-1,2-phenylacetyl-CoA epoxidase subunit PaaB: BUM88_06185; ring-1,2-phenylacetyl-CoA epoxidase subunit PaaC: BUM88_06190; ring-1,2-phenylacetyl-CoA epoxidase subunit PaaD: BUM88_06195; ring-1,2-phenylacetyl-CoA epoxidase subunit PaaE: BUM88_06200.
(3) 2-(1,2-Epoxy-1,2-dihydrophenyl)acetyl-CoA <=> 2-Oxepin-2(3H)-ylideneacetyl-CoA (R09837, EC 5.3.3.18). Catalysed by 2-(1,2-epoxy-1,2-dihydrophenyl)acetyl-CoA isomerase: BUM88_06210.
(4) 2-Oxepin-2(3H)-ylideneacetyl-CoA => 3-Oxo-5,6-dehydrosuberyl-CoA semialdehyde. 2-Oxepin-2(3H)-ylideneacetyl-CoA + H2O <=> 3-Oxo-5,6-dehydrosuberyl-CoA semialdehyde (R09836, EC 3.3.2.12). Catalysed by oxepin-CoA hydrolase / 3-oxo-5,6-dehydrosuberyl-CoA semialdehyde dehydrogenase: BUM88_06175.
(5) 3-Oxo-5,6-dehydrosuberyl-CoA semialdehyde => 3-Oxo-5,6-dehydrosuberyl-CoA. 3-Oxo-5,6-dehydrosuberyl-CoA semialdehyde + NADP+ + H2O <=> 3-Oxo-5,6-dehydrosuberyl-CoA + NADPH + H+ (R09820, EC 1.2.1.91). Catalysed by oxepin-CoA hydrolase / 3-oxo-5,6-dehydrosuberyl-CoA semialdehyde dehydrogenase: BUM88_06175.
(6) 3-Oxo-5,6-dehydrosuberyl-CoA => 5-Carboxy-2-pentenoyl-CoA. 3-Oxo-5,6-dehydrosuberyl-CoA + CoA <=> 5-Carboxy-2-pentenoyl-CoA + Acetyl-CoA (R09839, EC 2.3.1.223). Catalysed by 2-(1,2-epoxy-1,2-dihydrophenyl)acetyl-CoA isomerase: BUM88_06210.
(7) 5-Carboxy-2-pentenoyl-CoA => (3S)-3-Hydroxyadipyl-CoA. 5-Carboxy-2-pentenoyl-CoA + H2O <=> (3S)-3-Hydroxyadipyl-CoA (R06942, EC 4.2.1.17). Catalysed by enoyl-CoA hydratase: BUM88_06205, BUM88_00505, BUM88_07085.
(8) (3S)-3-Hydroxyadipyl-CoA => 3-Oxoadipyl-CoA. (3S)-3-Hydroxyadipyl-CoA + NAD+ <=> 3-Oxoadipyl-CoA + NADH + H+ (R06941, EC 1.1.1.157). Catalysed by 3-hydroxybutyryl-CoA dehydrogenase: BUM88_06215.
(9) 3-Oxoadipyl-CoA => Succinyl-CoA. Reaction R00829. No gene is listed for this step.

[Further reactions]
trans-Cinnamate => cis-3-(3-Carboxyethenyl)-3,5-cyclohexadiene-1,2-diol. trans-Cinnamate + Oxygen + NADH + H+ <=> cis-3-(3-Carboxyethenyl)-3,5-cyclohexadiene-1,2-diol + NAD+ (R06783, EC 1.14.12.19). Catalysed by 3-phenylpropionate/trans-cinnamate dioxygenase ferredoxin reductase component: BUM88_04580; 3-phenylpropionate/trans-cinnamate dioxygenase ferredoxin component: BUM88_12525.
Phenylpropanoate => cis-3-(Carboxy-ethyl)-3,5-cyclo-hexadiene-1,2-diol. Phenylpropanoate + Oxygen + NADH + H+ <=> cis-3-(Carboxy-ethyl)-3,5-cyclo-hexadiene-1,2-diol + NAD+ (R06782, EC 1.14.12.19). Catalysed by 3-phenylpropionate/trans-cinnamate dioxygenase ferredoxin reductase component: BUM88_04580; 3-phenylpropionate/trans-cinnamate dioxygenase ferredoxin component: BUM88_12525.
Phenylacetyl-CoA => Phenylacetic acid. Phenylacetyl-CoA + H2O <=> Phenylacetic acid + CoA (R09840, EC 3.1.2.-). Catalysed by acyl-CoA thioesterase: BUM88_06240.
Phenylpyruvate <=> L-Phenylalanine. L-Phenylalanine + 2-Oxoglutarate <=> Phenylpyruvate + L-Glutamate (R00694, EC 2.6.1.1, 2.6.1.57, 2.6.1.9). Catalysed by aspartate aminotransferase: BUM88_14040, BUM88_14705; histidinol-phosphate aminotransferase: BUM88_03130; aromatic-amino-acid transaminase: BUM88_00305.
D-Phenylalanine => Phenylpyruvate. D-Phenylalanine + H2O + Quinone <=> Phenylpyruvate + Ammonia + Hydroquinone (R01374, EC 1.4.5.1). Catalysed by D-amino-acid dehydrogenase: BUM88_00455, BUM88_11355.
Phenylpyruvate => 2-Hydroxyphenylacetate. Phenylpyruvate + Oxygen <=> 2-Hydroxyphenylacetate + CO2 (R01372, EC 1.13.11.27). Catalysed by 4-hydroxyphenylpyruvate dioxygenase: BUM88_19265.
Phenylacetaldehyde <=> Phenylacetic acid. Phenylacetaldehyde + NAD+ + H2O <=> Phenylacetic acid + NADH + H+ (R02536, EC 1.2.1.39). Catalysed by phenylacetaldehyde dehydrogenase: BUM88_10650.
2-Phenylacetamide => Phenylacetic acid. 2-Phenylacetamide + H2O <=> Phenylacetic acid + Ammonia (R02540, EC 3.5.1.4). Catalysed by amidase: BUM88_10710, BUM88_06950.
L-Phenylalanine => 2-Phenylacetamide. L-Phenylalanine + Oxygen <=> 2-Phenylacetamide + CO2 (R00698, EC 1.11.1.21). Catalysed by catalase-peroxidase: BUM88_01995.
Phenethylamine <=> Phenylacetaldehyde. Phenethylamine + Oxygen + H2O <=> Phenylacetaldehyde + Ammonia + Hydrogen peroxide (R02613, EC 1.4.3.21). Catalysed by primary-amine oxidase: tynA (BUM88_10660).

[Compounds on the reference map, across all species]
Pyruvate; Acetyl-CoA; Succinate; L-Phenylalanine; L-Tyrosine; Acetaldehyde; Succinyl-CoA; Fumarate; Phenylpyruvate; trans-Cinnamate; Benzoyl-CoA; Phenylacetyl-CoA; 2-Hydroxy-2,4-pentadienoate; Phenylacetaldehyde; 4-Hydroxyphenylacetate; 3-(2-Hydroxyphenyl)propanoate; trans-2-Hydroxycinnamate; alpha-Oxo-benzeneacetic acid; 3-Oxoadipyl-CoA; D-Phenylalanine; 2-Phenylacetamide; 2-Hydroxy-3-phenylpropenoate; N-Acetyl-L-phenylalanine; 4-Hydroxy-2-oxopentanoate; 3-(2,3-Dihydroxyphenyl)propanoate; Phenylacetylglutamine; 2-Hydroxy-6-oxonona-2,4-diene-1,9-dioate; Phenethylamine; 3-Hydroxyphenylacetate; Phenylacetylglycine; Phenyllactate; Phenylpropanoate; 2-Hydroxyphenylacetate; Phenylethyl alcohol; 2,6-Dihydroxyphenylacetate; Phenylacetic acid; 3-(3-Hydroxyphenyl)propanoic acid; cis-3-(Carboxy-ethyl)-3,5-cyclo-hexadiene-1,2-diol; trans-3-Hydroxycinnamate; cis-3-(3-Carboxyethenyl)-3,5-cyclohexadiene-1,2-diol; trans-2,3-Dihydroxycinnamate; 2-Hydroxy-6-ketononatrienedioate; 5-Carboxy-2-pentenoyl-CoA; (3S)-3-Hydroxyadipyl-CoA; Phenylglyoxylyl-CoA; 3-Oxo-5,6-dehydrosuberyl-CoA; 3-Oxo-5,6-dehydrosuberyl-CoA semialdehyde; 2-Oxepin-2(3H)-ylideneacetyl-CoA; 2-(1,2-Epoxy-1,2-dihydrophenyl)acetyl-CoA

[Related pathways]
Glycolysis / Gluconeogenesis; Citrate cycle (TCA cycle); Tyrosine metabolism; Benzoate degradation; Phenylalanine, tyrosine and tryptophan biosynthesis; Styrene degradation
